Chorismate biosynthesis in Lentibacillus persicus

Class: Metabolic intermediate biosynthesis. Proteins placed by automatic annotation (unreviewed entries).

Sub-pathway: chorismate from D-erythrose 4-phosphate and phosphoenolpyruvate
Step 2 of 7: 3-dehydroquinate synthase (EC 4.2.3.4). Genes: aroB (SAMN05216238_11714, A0A1I2APX6)
  7-phospho-2-dehydro-3-deoxy-D-arabino-heptonate = 3-dehydroquinate + phosphate [RHEA:21968]
Step 3 of 7: 3-dehydroquinate dehydratase (EC 4.2.1.10). Genes: aroQ (SAMN05216238_102103, A0A1I1T3V3)
  3-dehydroquinate = 3-dehydroshikimate + H2O [RHEA:21096]
Step 4 of 7: shikimate dehydrogenase (NADP(+)) (EC 1.1.1.25). Genes: aroE (SAMN05216238_102211, A0A1I1TC58)
  shikimate + NADP(+) = 3-dehydroshikimate + NADPH + H(+) [RHEA:17737]
Step 5 of 7: shikimate kinase (EC 2.7.1.71). Genes: aroK (SAMN05216238_102118, A0A1I1T4W4)
  shikimate + ATP = 3-phosphoshikimate + ADP + H(+) [RHEA:13121]
Step 6 of 7: 3-phosphoshikimate 1-carboxyvinyltransferase (EC 2.5.1.19). Genes: aroA (SAMN05216238_11717, A0A1I2API1)
  3-phosphoshikimate + phosphoenolpyruvate = 5-O-(1-carboxyvinyl)-3-phosphoshikimate + phosphate [RHEA:21256]
Step 7 of 7: chorismate synthase (EC 4.2.3.5). Genes: aroC (SAMN05216238_11713, A0A1I2AP51)
  5-O-(1-carboxyvinyl)-3-phosphoshikimate = chorismate + phosphate [RHEA:21020]
